# Cell cycle organisation > mitosis and meiosis > metaphase to anaphase transition > Anaphase-Promoting Complex/Cyclosome (APC/C)-dependent ubiquitination > APC/C E3 ubiquitin protein ligase complex > arc lamp subcomplex > component APC7

Organism: Tripterygium wilfordii
Source: MapMan bin assignment (PLAZA 5.0)

Genes assigned to this bin (1):
- TWI09G0274

Identifier: 13.3.3.1.1.2.3
Parent bin: Cell cycle organisation > mitosis and meiosis > metaphase to anaphase transition > Anaphase-Promoting Complex/Cyclosome (APC/C)-dependent ubiquitination > APC/C E3 ubiquitin protein ligase complex > arc lamp subcomplex
